Circadian rhythm - Physeter macrocephalus (sperm whale)
KEGG pathway pcad04710
Organism: Physeter macrocephalus (sperm whale) (Eukaryotes > Animals > Mammals > Artiodactyla)
Genes are placed on KEGG's reference pathway by orthology. The organism may not use every step.
Class: Organismal Systems > Environmental adaptation

## Interactions and regulation (reference wiring, genes placed by orthology)
  Key: -> activation, -| inhibition, => induced expression, =| repressed expression, --- binding, -+- dissociation, ..> indirect effect, -/- lost interaction, ... state change.
  RORA/RORB/RORC is linked to NFIL3, BMAL1 and CRY2/CRY1 (relation type not given)
  CREB1 is linked to PER1/PER2/PER3 (relation type not given)
  NR1D1/NR1D2 is linked to NFIL3, BMAL1 and CRY2/CRY1 (relation type not given)
  NFIL3 is linked to RORA/RORB/RORC, NR1D1/NR1D2 and PER1/PER2/PER3 (relation type not given)
  BHLHE40/BHLHE41 is linked to BMAL1 (relation type not given)
  DBP is linked to RORA/RORB/RORC, NR1D1/NR1D2 and PER1/PER2/PER3 (relation type not given)
  The complex of CRY2/CRY1 + PER2 + CSNK1D/CSNK1E is linked to the complex of BMAL1 + CLOCK/NPAS2/102988383 [NPAS2] (relation type not given)
  The complex of BMAL1 + CLOCK/NPAS2/102988383 [NPAS2] is linked to CRY2/CRY1, PER1/PER2/PER3, BHLHE40/BHLHE41, DBP and NR1D1/NR1D2 (relation type not given)
  CSNK1D/CSNK1E is linked to PER1/PER2/PER3 (relation type not given)
  The complex of RBX1 group (RBX1, CUL1, SKP1, 102989901 [RBX1], 112064697 [RBX1], 102984173 [CUL1], 112062207 [CUL1], 102980440 [SKP1], 102982384 [SKP1], 102982702 [SKP1], 102983370 [SKP1]) + BTRC is linked to PER1/PER2/PER3 (relation type not given)
  The complex of RBX1 group + FBXL21P is linked to CRY2/CRY1 (relation type not given)
  FBXL21P is linked to FBXL3 (relation type not given)
  The complex of RBX1 group + FBXL3 is linked to CRY2/CRY1 (relation type not given)
  PRKAA1 group (PRKAA1, PRKAA2, PRKAB2, PRKAB1, PRKAG1, PRKAG2, PRKAG3) is linked to CRY2/CRY1 (relation type not given)

## Genes
  CLOCK (102987634): circadian locomoter output cycles protein kaput isoform X1 [K02223; EC 2.3.1.48]
  CRY2 (102983806): cryptochrome [K02295]
  CRY1 (102996411): cryptochrome [K02295]
  BMAL1 (102980201): basic helix-loop-helix ARNT-like protein 1 isoform X1 [K02296]
  PER2 (102989201): period circadian protein homolog 2 isoform X1 [K02633]
  102980440: S-phase kinase-associated protein 1-like [K03094]
  102982384: S-phase kinase-associated protein 1-like [K03094]
  102982702: S-phase kinase-associated protein 1-like [K03094]
  102983370: LOW QUALITY PROTEIN: S-phase kinase-associated protein 1-like [K03094]
  SKP1 (102993328): S-phase kinase-associated protein 1 [K03094]
  102984173: LOW QUALITY PROTEIN: cullin-1-like [K03347]
  CUL1 (102993732): LOW QUALITY PROTEIN: cullin-1 [K03347]
  112062207: LOW QUALITY PROTEIN: cullin-1-like [K03347]
  BTRC (102975666): F-box/WD repeat-containing protein 1A isoform X1 [K03362]
  NR1D1 (102986662): nuclear receptor subfamily 1 group D member 1 isoform X1 [K03728]
  BHLHE40 (102983363): class E basic helix-loop-helix protein 40 [K03729]
  BHLHE41 (102984275): class E basic helix-loop-helix protein 41 [K03730]
  102989901: E3 ubiquitin-protein ligase RBX1-like [K03868; EC 2.3.2.32]
  112064697: E3 ubiquitin-protein ligase RBX1-like [K03868; EC 2.3.2.32]
  RBX1 (129391324): E3 ubiquitin-protein ligase RBX1 isoform X1 [K03868; EC 2.3.2.32]
  CREB1 (102989082): cyclic AMP-responsive element-binding protein 1 isoform X1 [K05870]
  PRKAA1 (102987031): 5'-AMP-activated protein kinase catalytic subunit alpha-1 isoform X1 [K07198; EC 2.7.11.31]
  PRKAA2 (102991456): 5'-AMP-activated protein kinase catalytic subunit alpha-2 [K07198; EC 2.7.11.31]
  PRKAB2 (102993617): 5'-AMP-activated protein kinase subunit beta-2 [K07199]
  PRKAB1 (102995296): 5'-AMP-activated protein kinase subunit beta-1 isoform X1 [K07199]
  PRKAG1 (102982412): 5'-AMP-activated protein kinase subunit gamma-1 isoform X2 [K07200]
  PRKAG2 (102990899): 5'-AMP-activated protein kinase subunit gamma-2 isoform X5 [K07200]
  PRKAG3 (102993441): 5'-AMP-activated protein kinase subunit gamma-3 isoform X1 [K07200]
  NR1D2 (102990823): nuclear receptor subfamily 1 group D member 2 isoform X1 [K08531]
  RORA (102977156): nuclear receptor ROR-alpha isoform X6 [K08532]
  RORB (102980485): nuclear receptor ROR-beta [K08533]
  RORC (102986484): nuclear receptor ROR-gamma isoform X3 [K08534]
  CSNK1D (102976213): casein kinase I isoform X1 [K08959; EC 2.7.11.1]
  CSNK1E (102981665): casein kinase I isoform X1 [K08960; EC 2.7.11.1]
  102988383: neuronal PAS domain-containing protein 2 [K09026]
  NPAS2 (114487385): neuronal PAS domain-containing protein 2 [K09026]
  DBP (102994247): D site-binding protein isoform X1 [K09056]
  NFIL3 (102976131): nuclear factor interleukin-3-regulated protein [K09059]
  FBXL3 (102973757): F-box/LRR-repeat protein 3 isoform X2 [K10269]
  FBXL21P (102989335): F-box/LRR-repeat protein 21 [K10287]
  PER1 (102992286): period circadian protein homolog 1 isoform X1 [K21944]
  PER3 (102985412): period circadian protein homolog 3 isoform X2 [K21945]
